Pathway: Nitrogen metabolism - Curtobacterium poinsettiae
KEGG pathway cpon00910
Organism: Curtobacterium poinsettiae (Prokaryotes > Bacteria > Actinomycetota > Curtobacterium)
The steps and any description are KEGG's general ones. This genome's genes are matched to them by orthology.
Only part of this genome's gene assignments is listed here.
Class: Metabolism > Energy metabolism

[Reactions]
Ammonia => L-Glutamine. ATP + L-Glutamate + Ammonia <=> ADP + Orthophosphate + L-Glutamine (R00253, EC 6.3.1.2). Catalysed by glutamine synthetase: glnA (N8D78_10480), glnA (N8D78_10505).
